A KEGG organism pathway
Organism: Neisseria canis (Prokaryotes > Bacteria > Betaproteobacteria > Neisseria)
Derived from the reference map by orthology, which does not show that the pathway is active here.

## Reaction sequence 1
Step 1: D-Glucose 1-phosphate => dTDP-glucose. dTTP + D-Glucose 1-phosphate <=> Diphosphate + dTDP-glucose (R02328, EC 2.7.7.24). Catalysed by glucose-1-phosphate thymidylyltransferase: rmlA2 (NCTC10296_01425).
Step 2: dTDP-glucose => dTDP-4-oxo-6-deoxy-D-glucose. dTDP-glucose <=> dTDP-4-oxo-6-deoxy-D-glucose + H2O (R06513, EC 4.2.1.46). Catalysed by dTDP-glucose 4,6-dehydratase: rffG (NCTC10296_01426).
Step 3: dTDP-4-oxo-6-deoxy-D-glucose <=> dTDP-4-dehydro-beta-L-rhamnose (R06514, EC 5.1.3.13). Catalysed by dTDP-4-dehydrorhamnose 3,5-epimerase: rfbC (NCTC10296_01424).
Step 4: dTDP-4-dehydro-beta-L-rhamnose => dTDP-L-rhamnose. dTDP-L-rhamnose + NADP+ <=> dTDP-4-dehydro-beta-L-rhamnose + NADPH + H+ (R02777, EC 1.1.1.133). Catalysed by dTDP-4-dehydrorhamnose reductase: rfbD (NCTC10296_02088).

## Further reactions
* D-Glucose 1-phosphate <=> D-Glucose 6-phosphate (R08639, EC 5.4.2.2). Catalysed by phosphomannomutase / phosphoglucomutase: algC (NCTC10296_02336).
* 1D-myo-Inositol 3-phosphate => myo-Inositol. 1D-myo-Inositol 3-phosphate + H2O <=> myo-Inositol + Orthophosphate (R01187, EC 3.1.3.25). Catalysed by myo-inositol-1(or 4)-monophosphatase: suhB_1 (NCTC10296_00420), suhB_2 (NCTC10296_01114).
* D-Glucose => D-Glucose 6-phosphate. ATP + D-Glucose <=> ADP + D-Glucose 6-phosphate (R00299, EC 2.7.1.2). Catalysed by glucokinase: glk (NCTC10296_00314).

## Compounds on the reference map, across all species
D-Glucose; D-Glucose 6-phosphate; D-Glucose 1-phosphate; myo-Inositol; Streptomycin; dTDP-4-dehydro-beta-L-rhamnose; 2,4,6/3,5-Pentahydroxycyclohexanone; dTDP-glucose; Streptidine 6-phosphate; Streptomycin 6-phosphate; 1-Amino-1-deoxy-scyllo-inositol; Dihydrostreptomycin 6-phosphate; 1-Amino-1-deoxy-scyllo-inositol 4-phosphate; 1-Guanidino-1-deoxy-scyllo-inositol 4-phosphate; 1D-1-Guanidino-3-amino-1,3-dideoxy-scyllo-inositol; dTDP-L-rhamnose; dTDP-L-dihydrostreptose; 1D-myo-Inositol 3-phosphate; 1-Guanidino-1-deoxy-scyllo-inositol; 1D-1-Guanidino-1-deoxy-3-dehydro-scyllo-inositol; O-(1->4)-alpha-L-Dihydrostreptosyl-streptidine 6-phosphate; NDP-N-methyl-L-glucosamine; N1-Amidinostreptamine 6-phosphate; dTDP-4-oxo-6-deoxy-D-glucose

The pathway described above: Streptomycin biosynthesis - Neisseria canis
KEGG pathway nci00521
Class: Metabolism > Biosynthesis of other secondary metabolites

Streptomycin is an aminocyclitol-aminoglycoside antibiotic produced by Streptomyces griseus. Streptomycin consists of aminocyclitol (streptidine), 6-deoxyhexose (streptose), and N-methyl-L-glucosamine moieties, which are formed by independent biosynthetic pathways. All of the moieties are derived from D-glucose. The streptidine moiety is synthesized via myo-inositol, which is then oxidized at C-1 and transaminated to give scyllo-inosamine. After phosphorylation, the compound is transamidinated by arginine. The same procedure is repeated at the C-3 position. The streptose moiety is made from D-glucose via a dTDP-glucose pathway. The exact biosynthetic route for the N-methyl-L-glucosamine moiety is unknown, though the biosynthetic gene cluster have been proposed.

## Modules complete in this genome
* dTDP-L-Rha biosynthesis, Glc-1P => dTDP-L-Rha (M00793)

## Related pathways
* Polyketide sugar unit biosynthesis
